16bestgem Fucus serratus MALE: triacylglycerol degradation
Organism: Fucus serratus
3 reactions and 49 genes.

1. triglyceride lipase (TRIACYLGLYCEROL-LIPASE-RXN)
   a triacyl-sn-glycerol + H2O → a 1,2-diacyl-sn-glycerol + a fatty acid + H+  (cytosol)
   Genes: (F_serratus_M_contig14_2905_1) or (F_serratus_M_contig49_14554_1) or (F_serratus_M_contig128_2075_1 and F_serratus_M_contig5768_16175_1) or (F_serratus_M_contig3452_11063_1) or (F_serratus_M_contig4040_12551_1 and F_serratus_M_contig31_10024_1) or (F_serratus_M_contig58_16259_1) or (F_serratus_M_contig2135_6630_1 and F_serratus_M_contig2135_6629_1 and F_serratus_M_contig2156_6691_1 and F_serratus_M_contig266_8494_1 and F_serratus_M_contig2135_6631_1) or (F_serratus_M_contig71_18297_1) or (F_serratus_M_contig2135_6631_1) or (F_serratus_M_contig14_2904_1) or (F_serratus_M_contig2135_6629_1 and F_serratus_M_contig266_8494_1 and F_serratus_M_contig2135_6630_1 and F_serratus_M_contig2156_6691_1) or (F_serratus_M_contig7_18150_1) or (F_serratus_M_contig14_2904_1 and F_serratus_M_contig71_18297_1 and F_serratus_M_contig14_2905_1) or (F_serratus_M_contig1139_1209_1) or (F_serratus_M_contig997_21249_1) or (F_serratus_M_contig5950_16501_1 and F_serratus_M_contig1317_2360_1 and F_serratus_M_contig740_18663_1 and F_serratus_M_contig1075_719_1) or (F_serratus_M_contig3564_11416_1 and F_serratus_M_contig2103_6508_1 and F_serratus_M_contig1167_1370_1 and F_serratus_M_contig3845_12063_1 and F_serratus_M_contig3564_11415_1 and F_serratus_M_contig2301_7257_1 and F_serratus_M_contig2528_8098_1) or (F_serratus_M_contig75_18748_1) or (F_serratus_M_contig1346_2574_1) or (F_serratus_M_contig221_6892_1)

2. lipoprotein lipase (RXN-1602)
   a 1,2-diacyl-sn-glycerol + H2O → a 2-acylglycerol + a fatty acid + H+  (cytosol)
   Genes: (F_serratus_M_contig14_2905_1) or (F_serratus_M_contig71_18297_1) or (F_serratus_M_contig14_2904_1) or (F_serratus_M_contig14_2904_1 and F_serratus_M_contig71_18297_1 and F_serratus_M_contig14_2905_1)

3. acylglycerol lipase (RXN-7952)
   a 2-acylglycerol + H2O → glycerol + a fatty acid + H+  (cytosol)
   Genes: (F_serratus_M_contig71_18297_1) or (F_serratus_M_contig14_2904_1) or (F_serratus_M_contig2612_8409_1 and F_serratus_M_contig2612_8410_1 and F_serratus_M_contig1548_3707_1) or (F_serratus_M_contig221_6883_1) or (F_serratus_M_contig46_13925_1) or (F_serratus_M_contig1105_988_1) or (F_serratus_M_contig116_1311_1) or (F_serratus_M_contig1412_2986_1) or (F_serratus_M_contig13_2201_1) or (F_serratus_M_contig4559_13817_1) or (F_serratus_M_contig1905_5476_1) or (F_serratus_M_contig1412_2986_1 and F_serratus_M_contig2691_8640_1) or (F_serratus_M_contig1235_1786_1) or (F_serratus_M_contig116_1311_1 and F_serratus_M_contig4559_13817_1) or (F_serratus_M_contig14_2904_1 and F_serratus_M_contig71_18297_1 and F_serratus_M_contig14_2905_1) or (F_serratus_M_contig14_2905_1) or (F_serratus_M_contig2612_8410_1) or (F_serratus_M_contig1548_3707_1) or (F_serratus_M_contig2612_8409_1) or (F_serratus_M_contig559_15869_1 and F_serratus_M_contig526_15300_1) or (F_serratus_M_contig1597_3957_1) or (F_serratus_M_contig110_939_1)